# Slc13a1
Organism: Mus musculus (translated from human by orthology)
Evidence: text mining, prediction, high-throughput screens or automatic expansion of pathway diagrams; not curated as such by hand
Identifier: Q9JHI4
Protein name: Solute carrier family 13 member 1

Text-mined or predicted regulation:
Transcription factors without a cited paper, each regulates transcription of Slc13a1: Cebpa, Ctcf, Egr1, Esr1, Foxa1, Gata2, Gata3, Mitf, Sox2 [PAZAR, DoRothEA confidence D]